Thyroid hormone biosynthesis in Ficedula albicollis

Class: Hormone biosynthesis. Proteins placed by automatic annotation (unreviewed entries).

Member: NAD(P)H oxidase (H2O2-forming) (EC 1.6.3.1). Genes: LOC101805677 (A0A803VSI0)
  NADPH + O2 + H(+) = H2O2 + NADP(+) [RHEA:11260]
  NADH + O2 + H(+) = H2O2 + NAD(+) [RHEA:11264]
Member: NAD(P)H oxidase (H2O2-forming) (EC 1.6.3.1). Genes: LOC101805677 (U3K5K7)
  NADH + O2 + H(+) = H2O2 + NAD(+) [RHEA:11264]
  NADPH + O2 + H(+) = H2O2 + NADP(+) [RHEA:11260]
